Pathway: Glyoxylate and dicarboxylate metabolism - Sporosarcina jeotgali
KEGG pathway sjt00630
Organism: Sporosarcina jeotgali (Prokaryotes > Bacteria > Bacilli > Sporosarcina)
Projected from a reference pathway through KEGG orthologs, so not all of it need apply to this organism.
Only part of this genome's gene assignments is listed here.
Class: Metabolism > Carbohydrate metabolism

## Glyoxylate cycle (module M00012, partly present)
1) Acetyl-CoA + Oxaloacetate <=> Citrate. Citrate + CoA <=> Acetyl-CoA + H2O + Oxaloacetate (R00351, EC 2.3.3.5). Catalysed by 2-methylcitrate synthase: citZ (PGH26_09715).
2) Citrate <=> cis-Aconitate. Citrate <=> cis-Aconitate + H2O (R01325, EC 4.2.1.3). Catalysed by aconitate hydratase A / 2-methylisocitrate dehydratase: acnA (PGH26_07255).
3) cis-Aconitate <=> Isocitrate. Isocitrate <=> cis-Aconitate + H2O (R01900, EC 4.2.1.3). Catalysed by aconitate hydratase A / 2-methylisocitrate dehydratase: acnA.
4) Isocitrate => Glyoxylate. Reaction R00479.
5) Acetyl-CoA + Glyoxylate => (S)-Malate. Reaction R00472 or R00473 then R10612.
6) (S)-Malate <=> Oxaloacetate. (S)-Malate + NAD+ <=> Oxaloacetate + NADH + H+ (R00342, EC 1.1.1.37). Catalysed by malate dehydrogenase: mdh (PGH26_09705).

## Further reactions
  Propanoyl-CoA => (S)-Methylmalonyl-CoA. ATP + Propanoyl-CoA + HCO3- <=> ADP + Orthophosphate + (S)-Methylmalonyl-CoA (R01859, EC 6.4.1.3). Catalysed by propionyl-CoA carboxylase beta subunit: PGH26_06640.
  Glycine => Ammonia. Glycine + Tetrahydrofolate + NAD+ <=> 5,10-Methylenetetrahydrofolate + Ammonia + CO2 + NADH + H+ (R01221, EC 1.4.1.27). Catalysed by glycine cleavage system P protein (glycine dehydrogenase) subunit 1: gcvPA (PGH26_06415); dihydrolipoyl dehydrogenase: lpdA (PGH26_04250), lpdA (PGH26_06590); glycine cleavage system T protein (aminomethyltransferase): gcvT (PGH26_06410); glycine cleavage system H protein: gcvH (PGH26_11160).
  L-Glutamate => L-Glutamine. ATP + L-Glutamate + Ammonia <=> ADP + Orthophosphate + L-Glutamine (R00253, EC 6.3.1.2). Catalysed by glutamine synthetase: glnA (PGH26_07160), glnA (PGH26_07170).
  Acetate => Acetyl-CoA. ATP + Acetate + CoA <=> AMP + Diphosphate + Acetyl-CoA (R00235, EC 6.2.1.1). Catalysed by acetyl-CoA synthetase: acsA (PGH26_09875).
  N-Formylderivatives => Formate. L-Formylkynurenine + H2O <=> Formate + L-Kynurenine (R01959, EC 3.5.1.9). Catalysed by arylformamidase: PGH26_13265.
